Organism: Amphibalanus amphitrite. Proteins placed by automatic annotation (unreviewed entries).

Sub-pathway: 5-phospho-alpha-D-ribose 1-diphosphate from D-ribose 5-phosphate (route I)
Step 1 of 1: ribose-phosphate diphosphokinase (EC 2.7.6.1). Genes: Prps1_1 (FJT64_022608, A0A6A4WCZ1)
  D-ribose 5-phosphate + ATP = 5-phospho-alpha-D-ribose 1-diphosphate + AMP + H(+) [RHEA:15609]

Pathway: 5-phospho-alpha-D-ribose 1-diphosphate biosynthesis (metabolic intermediate biosynthesis) in Amphibalanus amphitrite.
